Complex: Predicted complex CHD6-GABPA-GABPB1-GRIN3A and others
Organism: Homo sapiens
Complex Portal accession: CPX-16670

Components:
- TPD52L2 (Tumor protein D54, UniProt O43399)
- GRIN3B (Glutamate receptor ionotropic, NMDA 3B, UniProt O60391)
- TPD52 (Tumor protein D52, UniProt P55327)
- GABPA (GA-binding protein alpha chain, UniProt Q06546)
- GABPB1 (GA-binding protein subunit beta-1, UniProt Q06547)
- TPD52L1 (Tumor protein D53, UniProt Q16890)
- GRIN3A (Glutamate receptor ionotropic, NMDA 3A, UniProt Q8TCU5)
- CHD6 (ATP-dependent chromatin remodeler CHD6, UniProt Q8TD26)
- TPD52L3 (Tumor protein D55, UniProt Q96J77)

hu.MAP: huMAP3_10107.1
Evidence: machine learning method evidence used in automatic assertion (ECO:0008004)